# Vesicle trafficking > ER export trafficking > protein cargo receptor activities > membrane protein cargo receptor (CNIH)

Organism: Zoysia japonica ssp. nagirizaki
Source: MapMan bin assignment (PLAZA 5.0)

Genes assigned to this bin (1):
- Zjn_sc00200.1.g00240.1.am.mkhc

Identifier: 22.1.2.2
Parent bin: Vesicle trafficking > ER export trafficking > protein cargo receptor activities
